Trehalose biosynthesis in Aquimarina amphilecti

Class: Glycan biosynthesis. Proteins placed by automatic annotation (unreviewed entries).

Member: alpha,alpha-trehalose-phosphate synthase (UDP-forming) (EC 2.4.1.15). Genes: SAMN04487910_2466 (A0A1H7Q9N4)
  D-glucose 6-phosphate + UDP-alpha-D-glucose = alpha,alpha-trehalose 6-phosphate + UDP + H(+) [RHEA:18889]
